EMBL GEMs Sediminibacterium ginsengisoli DSM 22335, a genome-scale metabolic model of Sediminibacterium ginsengisoli DSM 22335: subsystems with one or two reactions
The model file names no subsystems; reactions are grouped by the subsystem or pathway that their identifiers have in BiGG, VMH, KEGG or MetaCyc, so a group may be only a fragment of its pathway.

Benzoate degradation
- Coenzyme A + 3-Oxoadipyl-CoA -> Acetyl-CoA + Succinyl-CoA in the cytosol. 3-oxoadipyl-CoA thiolase (EC 2.3.1.174), encoded by WP_078831154.1.

Fatty Acid Degradation
- Crotonoyl-CoA + H+ + Nicotinamide adenine dinucleotide - reduced -> Butanoyl-CoA + Nicotinamide adenine dinucleotide in the cytosol. Acyl-CoA dehydrogenase (butanoyl-CoA) (EC 1.3.99.2), encoded by WP_078829689.1 or WP_078830551.1 or WP_078832331.1.
- H+ + Trans-Hex-2-enoyl-CoA + Nicotinamide adenine dinucleotide - reduced -> Hexanoyl-CoA (n-C6:0CoA) + Nicotinamide adenine dinucleotide in the cytosol. Acyl-CoA dehydrogenase (hexanoyl-CoA) (EC 1.3.1.44), encoded by WP_078829689.1 or WP_078832331.1.

Propanoate metabolism
- ATP + Coenzyme A + Propionate (n-C3:0) -> AMP + Propanoyl-CoA + Diphosphate in the cytosol. Acetyl-CoA synthase (propionate) (EC 6.2.1.17), encoded by WP_078831271.1.

Nucleotide Metabolism
- AMP + Inorganic triphosphate <-> ADP + Diphosphate in the cytosol. Adenylate kinase (Inorganic triphosphate) (EC 2.7.4.3), encoded by WP_078830878.1.
- ATP + Ammonium + UTP -> ADP + CTP + 2 H+ + Phosphate in the cytosol. CTP synthase  NH3 (EC 6.3.4.2), encoded by WP_078831801.1.

Nucleotides
- DAMP + DATP <-> 2 DADP in the cytosol. Adenylate kinase (d form), encoded by WP_078830878.1.
- ATP + H+ + Sulfate -> Adenosine 5'-phosphosulfate + Diphosphate in the cytosol. Sulfate adenylyltransferase (EC 2.7.7.4), encoded by WP_078830749.1 and WP_078830750.1.

IMP Biosynthesis
- 5-amino-1-(5-phospho-D-ribosyl)imidazole + CO2 <-> 5-amino-1-(5-phospho-D-ribosyl)imidazole-4-carboxylate + H+ in the cytosol. Phosphoribosylaminoimidazole carboxylase (EC 4.1.1.21), encoded by WP_078832245.1 or (WP_078832245.1 and WP_078832445.1).

Glycerolipid metabolism
- D-Glyceraldehyde + H+ + Nicotinamide adenine dinucleotide phosphate - reduced -> Glycerol + Nicotinamide adenine dinucleotide phosphate in the cytosol. Alcohol dehydrogenase  glycerol  NADP (EC 1.1.1.72), encoded by WP_078831983.1.
- D-Glyceraldehyde + H2O + Nicotinamide adenine dinucleotide -> (R)-Glycerate + 2 H+ + Nicotinamide adenine dinucleotide - reduced in the cytosol. D-Glyceraldehyde dehydrogenase (EC 1.2.1.3), encoded by WP_078832548.1.

Redox Metabolism
- Hydrogen peroxide + Methanol -> Formaldehyde + 2 H2O in the cytosol. Peroxidase (multiple substrates) (EC 1.11.1.7), encoded by WP_078831957.1.
- Formaldehyde + H2O + Nicotinamide adenine dinucleotide -> Formate + 2 H+ + Nicotinamide adenine dinucleotide - reduced in the cytosol. Aldehyde dehydrogenase  formaldehyde  NAD (EC 1.2.1.46), encoded by WP_078832022.1.

Carbohydrates and related molecules
- H2O + Nicotinamide adenine dinucleotide + Propanal -> 2 H+ + Nicotinamide adenine dinucleotide - reduced + Propionate (n-C3:0) in the cytosol. Aldehyde dehydrogenase  propanal  NAD, no gene assigned.
- H2O + Formamide -> Formate + Ammonium in the cytosol. FORAMD (EC 3.5.1.49), no gene assigned.

Phenylalanine, tyrosine and tryptophan biosynthesis
- Chorismate + Ammonium -> Anthranilate + H+ + H2O + Pyruvate in the cytosol. Anthranilate synthase 2 (EC 4.1.3.27), encoded by WP_078830225.1 and WP_078830226.1.

Sulfur metabolism
- Adenosine 5'-phosphosulfate + Reduced thioredoxin -> AMP + 2 H+ + Sulfite + Oxidized thioredoxin in the cytosol. Adenosine 5'-phosphosulfate reductase; (EC 1.8.4.10), encoded by WP_078830751.1.
- 3 Menaquinol 8 [cytosol] + 2 H+ [periplasm] + Sulfite [periplasm] -> 3 Menaquinone 8 [cytosol] + 3 H2O [periplasm] + Hydrogen sulfide [periplasm]. Sulfite reductase (menaquinol) periplasmic, no gene assigned.

Glycerolipid Synthesis
- H2O + CDP-Diacylglycerol Hp specific -> CMP + 2 H+ + Phosphatidic acid Hp specific in the cytosol. CDAPPA HP (EC 3.6.1.26), no gene assigned.
- CTP + H+ + Phosphatidic acid Hp specific <-> Diphosphate + CDP-Diacylglycerol Hp specific in the cytosol. DASYN HP (EC 2.7.7.41), encoded by WP_078829415.1.

Cellulose Metabolism
- Phosphate + Cellobiose <-> D-Glucose 1-phosphate + D-Glucose in the cytosol. Cellobiose phosphorylase (EC 2.4.1.20), encoded by WP_078831840.1.

Membrane bioenergetics
- 4 H+ [cytosol] + 0.5 O2 [cytosol] + Menaquinol 7 [cytosol] -> H2O [cytosol] + 4 H+ [extracellular space] + Menaquinone 7 [cytosol]. Menauinol oxidase  72 protons, no gene assigned.
- H+ + Nicotinamide adenine dinucleotide - reduced + Menaquinone 7 -> Nicotinamide adenine dinucleotide + Menaquinol 7 in the cytosol. NADH dehydrogenase  Menaquinone 7  no proton, encoded by WP_078831636.1.

Purine metabolism
- ATP + Deoxyadenosine -> ADP + DAMP + H+ in the cytosol. Deoxyadenosine kinase (EC 2.7.1.76), encoded by WP_078830048.1.
- ATP + Deoxyguanosine -> ADP + DGMP + H+ in the cytosol. Deoxyguanosine kinase (EC 2.7.1.113, 2.7.1.145, 2.7.1.74), encoded by WP_078832012.1.

Pyrimidine metabolism
- CTP + H+ + H2O -> Ammonium + UTP in the cytosol. DCTP deaminase (EC 3.5.4.13), encoded by WP_078830454.1.

UTP/CTP de novo Synthesis
- (S)-Dihydroorotate + Menaquinone 6 <-> Orotate + Menaquinol 6 in the cytosol. DHORD3 (EC 1.3.3.1), encoded by WP_078831330.1.

Phenylacetyl-CoA pathway
- Coenzyme A + 2 H2O + 1,2-Dihydroxy-1,2-dihydrophenylacetyl-CoA -> (3S)-3-Hydroxyadipyl-CoA + Acetyl-CoA + H+ + H2 in the cytosol. 1,2-Dihydroxy-1,2-dihydrophenylacetyl-CoA Hydratase/Isomerase/Ketothiolase complex, encoded by WP_078829468.1 and WP_078830854.1 and WP_078831154.1.

Terpenoid backbone biosynthesis
- H+ + 1-hydroxy-2-methyl-2-(E)-butenyl 4-diphosphate + Nicotinamide adenine dinucleotide phosphate - reduced -> Dimethylallyl diphosphate + H2O + Nicotinamide adenine dinucleotide phosphate in the cytosol. 1-hydroxy-2-methyl-2-(E)-butenyl 4-diphosphate reductase (dmpp) (EC 1.17.1.2), encoded by WP_078830168.1.
- H+ + 1-hydroxy-2-methyl-2-(E)-butenyl 4-diphosphate + Nicotinamide adenine dinucleotide phosphate - reduced -> H2O + Isopentenyl diphosphate + Nicotinamide adenine dinucleotide phosphate in the cytosol. 1-hydroxy-2-methyl-2-(E)-butenyl 4-diphosphate reductase (ipdp) (EC 1.17.1.2), encoded by WP_078830168.1.

Fatty Acid Metabolism
- ATP + 7 Coenzyme A + 6 Flavin adenine dinucleotide oxidized + 6 H2O + 6 Nicotinamide adenine dinucleotide + Tetradecanoate (n-C14:0) -> 7 Acetyl-CoA + AMP + 6 Flavin adenine dinucleotide reduced + 6 H+ + 6 Nicotinamide adenine dinucleotide - reduced + Diphosphate in the cytosol. Fatty acid oxidation (tetradecanoate), no gene assigned.
- ATP + 8 Coenzyme A + 6 Flavin adenine dinucleotide oxidized + 7 H2O + Hexadecenoate (n-C16:1) + 7 Nicotinamide adenine dinucleotide -> 8 Acetyl-CoA + AMP + 6 Flavin adenine dinucleotide reduced + 7 H+ + 7 Nicotinamide adenine dinucleotide - reduced + Diphosphate in the cytosol. FAO11, no gene assigned.

Respiratory chain
- Nicotinamide adenine dinucleotide phosphate + Reduced ferredoxin <-> H+ + Nicotinamide adenine dinucleotide phosphate - reduced + Oxidized ferredoxin in the cytosol. FRDO (EC 1.18.1.2), encoded by WP_078830555.1 and WP_078831260.1.

Glycolysis
- Flavin adenine dinucleotide oxidized [cytosol] + D-Gluconate [periplasm] <-> Flavin adenine dinucleotide reduced [cytosol] + 2-Dehydro-D-gluconate [periplasm]. GADktpp (EC 1.1.99.3), encoded by WP_078830219.1 and WP_078830631.1.

Putative Transporters
- D-Galactarate [extracellular space] + H+ [extracellular space] <-> D-Galactarate [cytosol] + H+ [cytosol]. D-galactarte transport via proton symport, reversible, no gene assigned.
- 4-Aminobutanoate [cytosol] + L-Glutamate [extracellular space] <-> L-Glutamate [cytosol] + 4-Aminobutanoate [extracellular space]. 4-aminobutyrate/glutamate antiport, no gene assigned.

Membrane Metabolism
- 5 L Glutamyl L alanine -> L-Alanine + 5-Oxoproline in the cytosol. GGLUCT2, no gene assigned.

Glucan Metabolism
- 3 H2O + Beta-1,3/1,4-glucan (Barley, n=4, Glc beta1->3,4 Glc) -> 4 D-Glucose in the cytosol. Glucan hydrolysis by beta-1,4- and beta-1,3 glucosidase, encoded by WP_078830112.1 or WP_078830215.1.
- 5 H2O + Beta-1,3/1,4-glucan (Barley, n=6, Glc beta1->3,4 Glc) -> 6 D-Glucose in the cytosol. Glucan hydrolysis by beta-1,4- and beta-1,3 glucosidase, encoded by WP_078830112.1 or WP_078830215.1.

Glyoxylate and dicarboxylate metabolism
- Glycolate + O2 -> Glyoxylate + Hydrogen peroxide in the cytosol. Glycolate oxidase (EC 1.1.3.15), encoded by WP_078830046.1.
- Glyoxylate + H2O + Nicotinamide adenine dinucleotide -> 2 H+ + Nicotinamide adenine dinucleotide - reduced + Oxalate in the cytosol. Glyoxylate oxidase, no gene assigned.

Glyoxylate Metabolism
- ATP + (R)-Glycerate -> 3-Phospho-D-glycerate + ADP + H+ in the cytosol. Glycerate kinase (EC 2.7.1.31), no gene assigned.
- Glyoxylate + H+ + Nicotinamide adenine dinucleotide - reduced -> Glycolate + Nicotinamide adenine dinucleotide in the cytosol. Glycolate dehydrogenase (NAD) (EC 1.1.1.79), encoded by WP_078831497.1.

Glutathione metabolism
- 2 Reduced glutathione + Hydrogen peroxide -> Oxidized glutathione + 2 H2O in the cytosol. Glutathione peridoxase (EC 1.11.1.9), encoded by WP_078829531.1.
- ATP + 2 H2O + 5-Oxoproline -> ADP + L-Glutamate + H+ + Phosphate in the cytosol. 5-Oxoproline amidohydrolase (ATP-hydrolysing) (ir) (EC 3.5.2.9), no gene assigned.

Other Amino Acid Metabolism
- L-Alanine + Reduced glutathione -> Cys-Gly + 5 L Glutamyl L alanine in the cytosol. G glutamyltransferase (EC 2.3.2.2), encoded by WP_078832162.1.

Butanoate metabolism
- CO2 + H2O <-> H+ + Bicarbonate in the cytosol. HCO3 equilibration reaction (EC 4.2.1.1), encoded by WP_078830888.1 or WP_078830889.1 (can also be spontaneous).

Citrate cycle (TCA cycle)
- Isocitrate + Nicotinamide adenine dinucleotide <-> 2-Oxoglutarate + CO2 + Nicotinamide adenine dinucleotide - reduced in the cytosol. Isocitrate dehydrogenase (NAD) (EC 1.1.1.41), encoded by WP_078831236.1.

Laminarine Metabolism
- H2O + Laminaribiose -> 2 D-Glucose in the cytosol. Laminaribiase, encoded by WP_078830112.1.
- 14 H2O + Laminarin (n=30 repeat units, beta -1,3 glc) -> 15 Laminaribiose in the extracellular space. Laminarinase (extracellular), encoded by WP_078830215.1.

Fructose and mannose metabolism
- GTP + H+ + D-Mannose 1-phosphate -> GDP-D-mannose + Diphosphate in the cytosol. Mannose 1 phosphate guanylyltransferase (EC 2.7.7.13), encoded by WP_078829550.1.

Polyprenyl Metabolism
- 2-C-methyl-D-erythritol 2,4-cyclodiphosphate + H+ -> 1-hydroxy-2-methyl-2-(E)-butenyl 4-diphosphate + H2O in the cytosol. 2C-methyl-D-erythritol 2,4 cyclodiphosphate dehydratase, no gene assigned.

Inositol phosphate metabolism
- D-Glucose 6-phosphate -> 1D-myo-Inositol 1-phosphate in the cytosol. Myo Inositol 1 phosphate synthase (EC 5.5.1.4), encoded by WP_078832581.1.

1 2 Propanediol Catabolism
- Coenzyme A + Nicotinamide adenine dinucleotide + Propanal <-> H+ + Nicotinamide adenine dinucleotide - reduced + Propanoyl-CoA in the cytosol. Methylmalonate-semialdehyde dehydrogenase (propanol) (EC 1.2.1.87), no gene assigned.

Sugar Metabolism
- Maltoheptaose -> Maltooligosyltrehalose in the cytosol. MOTS, no gene assigned.
- H2O + Maltooligosyltrehalose -> Maltopentaose + Trehalose in the cytosol. MOTH, no gene assigned.

Other
- H+ + Ammonia <-> Ammonium in the cytosol. Ammomnium proton dissociation, spontaneous (no gene).

Biomass and maintenance functions
- ATP + H2O -> ADP + H+ + Phosphate in the cytosol. Nucleoside-triphosphatase (ATP) (EC 3.6.4.9), encoded by WP_078830671.1 or WP_078831191.1 or WP_078831498.1.
- ATP + H2O -> ADP + H+ + Phosphate in the cytosol. ATP maintenance requirement (EC 3.6.1.15, 3.6.1.3, 3.6.1.5), spontaneous (no gene).

Nitrite metabolism
- Nitrate + Reduced thioredoxin -> H2O + Nitrite + Oxidized thioredoxin in the cytosol. NTRARz, encoded by WP_078830914.1.

Aromatic Acid Breakdown
- Phenylacetic acid [extracellular space] <-> Phenylacetic acid [periplasm]. Phenylacetic acid transport via outer membrane porin, encoded by WP_078832017.1.

Gluconeogenesis
- H+ + Pyruvate + Lipoamide -> CO2 + S-Acetyldihydrolipoamide in the cytosol. Pyruvate dehydrogenase (lipoamide) (EC 1.2.4.1), encoded by WP_078830289.1.
- Coenzyme A + S-Acetyldihydrolipoamide <-> Acetyl-CoA + Dihydrolipoamide in the cytosol. Pyruvate dehydrogenase (dihydrolipoamide) reversible (EC 2.3.1.12), no gene assigned.

Phenylalanine metabolism
- H2 + O2 + Phenylacetyl-CoA -> 1,2-Dihydroxy-1,2-dihydrophenylacetyl-CoA in the cytosol. Phenylacetyl-CoA oxygenase/reductase, encoded by (WP_078829463.1 and WP_078829464.1 and WP_078829465.1 and WP_078829466.1 and WP_078829508.1) or (WP_078829463.1 and WP_078829464.1 and WP_078829465.1 and WP_078829466.1 and WP_078830002.1).

Respiration
- ATP + Diphosphate -> ADP + Inorganic triphosphate in the cytosol. Polyphosphate kinase, encoded by WP_078829807.1 or WP_078830295.1.
- ATP + Phosphate -> ADP + Diphosphate in the cytosol. Polyphosphate kinase, encoded by WP_078829807.1 or WP_078830295.1.

Vitamin B6 metabolism
- O2 + Pyridoxine -> Hydrogen peroxide + Pyridoxal in the cytosol. Pyridoxine oxidase (EC 1.4.3.5), encoded by WP_078830614.1.

Pyridoxine Metabolism
- 2 Hydrogen peroxide + Pyridoxamine -> 2 H2O + Ammonium + 0.5 O2 + Pyridoxal in the cytosol. Pyridoxal oxidase (EC 1.4.3.5), encoded by WP_078830614.1.

Alternate Carbon source
- H2O + Raffinose -> D-Fructose + Melibiose in the periplasm. Raffinose hydrolase (EC 3.2.1.26), no gene assigned.

Lipopolysaccharide biosynthesis
- DTDP-L-rhamnose + Nicotinamide adenine dinucleotide phosphate <-> DTDP-4-dehydro-6-deoxy-L-mannose + H+ + Nicotinamide adenine dinucleotide phosphate - reduced in the cytosol. DTDP-4-dehydrorhamnose reductase (EC 1.1.1.133), encoded by WP_078831996.1.

Cofactor and Prosthetic Group Metabolism
- Hydrogen peroxide + Reduced thioredoxin -> 2 H2O + Oxidized thioredoxin in the cytosol. Hydrogen peroxide reductase (thioredoxin) (EC 1.11.1.16), encoded by (WP_078830095.1 and WP_078830681.1) or (WP_078830236.1 and WP_078830914.1) or (WP_078830681.1 and WP_078831776.1) or (WP_078830681.1 and WP_078832454.1) or (WP_078830681.1 and WP_078832646.1) or (WP_078830914.1 and WP_078832427.1).

Tryptophan metabolism
- 2-Oxoglutarate + L-Tryptophan <-> L-Glutamate + Indolepyruvate in the cytosol. Tryptophan transaminase (EC 2.6.1.27), encoded by WP_078829861.1 or WP_078832474.1.